Zpz_sc02943.1.g00100.1.am.mk targets (part 5 of 6)
Zoysia pacifica, PlantRegMap

Genes with the motif in their promoter, continued:
Zpz_sc00667.1.g00020.1.sm.mkhc, Zpz_sc01687.1.g00120.1.sm.mk, Zpz_sc00280.1.g00050.1.am.mk, Zpz_sc03038.1.g00070.1.sm.mk, Zpz_sc02438.1.g00020.1.sm.mk, Zpz_sc00464.1.g00010.1.am.mk, Zpz_sc00346.1.g00510.1.sm.mkhc, Zpz_sc01752.1.g00120.1.am.mk, Zpz_sc00006.1.g00090.1.sm.mk, Zpz_sc01542.1.g00030.1.am.mk, Zpz_sc00896.1.g00100.1.am.mk, Zpz_sc01992.1.g00070.1.am.mk, Zpz_sc00050.1.g00880.1.sm.mk, Zpz_sc03146.1.g00010.1.am.mk, Zpz_sc00581.1.g00090.1.am.mk, Zpz_sc00796.1.g00080.1.sm.mkhc, Zpz_sc07056.1.g00020.1.am.mk, Zpz_sc00161.1.g00250.1.am.mk, Zpz_sc07364.1.g00010.1.sm.mk, Zpz_sc00948.1.g00090.1.sm.mkhc, Zpz_sc00190.1.g00060.1.am.mkhc, Zpz_sc06985.1.g00010.1.am.mk, Zpz_sc01240.1.g00020.1.sm.mk, Zpz_sc02509.1.g00030.1.sm.mkhc, Zpz_sc00956.1.g00030.1.es.mkhc,
Zpz_sc00870.1.g00040.1.sm.mkhc, Zpz_sc01611.1.g00020.1.am.mk, Zpz_sc00074.1.g00320.1.sm.mk, Zpz_sc03676.1.g00040.1.am.mk, Zpz_sc04107.1.g00030.1.am.mk, Zpz_sc02509.1.g00010.1.am.mk, Zpz_sc03103.1.g00030.1.am.mkhc, Zpz_sc00055.1.g00300.1.am.mk, Zpz_sc02227.1.g00040.1.sm.mk, Zpz_sc01746.1.g00140.1.sm.mkhc, Zpz_sc01737.1.g00080.1.sm.mk, Zpz_sc00982.1.g00020.1.sm.mk, Zpz_sc03597.1.g00070.1.am.mkhc, Zpz_sc00470.1.g00070.1.am.mk, Zpz_sc00124.1.g00350.1.sm.mk, Zpz_sc00898.1.g00050.1.am.mk, Zpz_sc00416.1.g00120.1.am.mk, Zpz_sc00396.1.g00030.1.am.mk, Zpz_sc01805.1.g00030.1.am.mk, Zpz_sc00592.1.g00130.1.sm.mk, Zpz_sc00835.1.g00090.1.am.mk, Zpz_sc04619.1.g00030.1.sm.mk, Zpz_sc00058.1.g00780.1.sm.mkhc, Zpz_sc04830.1.g00010.1.sm.mkhc, Zpz_sc00309.1.g00250.1.am.mk,
Zpz_sc00174.1.g00580.1.sm.mkhc, Zpz_sc01382.1.g00160.1.sm.mkhc, Zpz_sc02089.1.g00040.1.am.mk, Zpz_sc03739.1.g00030.1.sm.mk, Zpz_sc00441.1.g00100.1.am.mk, Zpz_sc00263.1.g00100.1.am.mk, Zpz_sc02616.1.g00030.1.am.mk, Zpz_sc00053.1.g00510.1.sm.mk, Zpz_sc00036.1.g00530.1.sm.mk, Zpz_sc00047.1.g00590.1.am.mk, Zpz_sc06974.1.g00010.1.sm.mkhc, Zpz_sc00146.1.g00530.1.sm.mkhc, Zpz_sc00946.1.g00090.1.sm.mkhc, Zpz_sc00155.1.g00110.1.sm.mkhc, Zpz_sc00010.1.g00080.1.am.mk, Zpz_sc00150.1.g00440.1.sm.mk, Zpz_sc00313.1.g00090.1.am.mk, Zpz_sc00466.1.g00340.1.sm.mk, Zpz_sc00134.1.g00400.1.am.mk, Zpz_sc00291.1.g00110.1.am.mk, Zpz_sc01770.1.g00160.1.sm.mkhc, Zpz_sc01947.1.g00080.1.sm.mkhc, Zpz_sc02886.1.g00020.1.am.mk, Zpz_sc01026.1.g00170.1.am.mk, Zpz_sc00477.1.g00170.1.am.mk,
Zpz_sc00491.1.g00220.1.am.mkhc, Zpz_sc01387.1.g00120.1.am.mkhc, Zpz_sc01939.1.g00040.1.am.mk, Zpz_sc02730.1.g00100.1.am.mk, Zpz_sc00013.1.g00120.1.am.mkhc, Zpz_sc03002.1.g00070.1.am.mkhc, Zpz_sc01406.1.g00100.1.am.mk, Zpz_sc00273.1.g00200.1.am.mk, Zpz_sc04965.1.g00010.1.am.mk, Zpz_sc01177.1.g00050.1.am.mk, Zpz_sc04670.1.g00040.1.am.mk, Zpz_sc00644.1.g00240.1.sm.mkhc, Zpz_sc01540.1.g00130.1.sm.mkhc, Zpz_sc00858.1.g00230.1.am.mk, Zpz_sc00003.1.g01840.1.sm.mkhc, Zpz_sc01211.1.g00100.1.sm.mk, Zpz_sc00344.1.g00400.1.am.mk, Zpz_sc01901.1.g00030.1.am.mk, Zpz_sc01815.1.g00080.1.sm.mk, Zpz_sc00143.1.g00040.1.am.mk, Zpz_sc00264.1.g00370.1.sm.mkhc, Zpz_sc01736.1.g00090.1.am.mk, Zpz_sc04430.1.g00020.1.am.mk, Zpz_sc01077.1.g00050.1.sm.mkhc, Zpz_sc03261.1.g00050.1.am.mk,
Zpz_sc01250.1.g00220.1.sm.mkhc, Zpz_sc01076.1.g00010.1.am.mk, Zpz_sc04319.1.g00020.1.sm.mkhc, Zpz_sc01556.1.g00060.1.sm.mkhc, Zpz_sc00878.1.g00200.1.am.mkhc, Zpz_sc02998.1.g00050.1.am.mk, Zpz_sc01003.1.g00170.1.sm.mk, Zpz_sc02198.1.g00010.1.am.mk, Zpz_sc05649.1.g00020.1.sm.mk, Zpz_sc00892.1.g00190.1.am.mk, Zpz_sc00021.1.g00540.1.am.mkhc, Zpz_sc00954.1.g00180.1.am.mk, Zpz_sc02970.1.g00060.1.sm.mkhc, Zpz_sc02161.1.g00030.1.sm.mk, Zpz_sc01590.1.g00020.1.sm.mk, Zpz_sc00553.1.g00360.1.sm.mk, Zpz_sc02555.1.g00070.1.am.mk, Zpz_sc05501.1.g00010.1.am.mk, Zpz_sc00382.1.g00310.1.sm.mk, Zpz_sc00572.1.g00050.1.sm.mk, Zpz_sc00238.1.g00170.1.am.mk, Zpz_sc04172.1.g00020.1.sm.mkhc, Zpz_sc00125.1.g00300.1.es.mkhc, Zpz_sc00344.1.g00090.1.sm.mkhc, Zpz_sc01008.1.g00040.1.am.mk,
Zpz_sc00961.1.g00080.1.sm.mk, Zpz_sc02794.1.g00020.1.sm.mkhc, Zpz_sc00154.1.g00260.1.es.mkhc, Zpz_sc00495.1.g00060.1.sm.mkhc, Zpz_sc02522.1.g00030.1.am.mk, Zpz_sc00141.1.g00070.1.am.mk, Zpz_sc03185.1.g00100.1.am.mk, Zpz_sc00027.1.g01090.1.sm.mkhc, Zpz_sc00650.1.g00010.1.sm.mk, Zpz_sc03577.1.g00010.1.am.mk, Zpz_sc00194.1.g00330.1.am.mk, Zpz_sc06179.1.g00010.1.am.mk, Zpz_sc02549.1.g00020.1.sm.mkhc, Zpz_sc01378.1.g00090.1.am.mkhc, Zpz_sc03847.1.g00010.1.am.mkhc, Zpz_sc03084.1.g00030.1.am.mk, Zpz_sc00050.1.g00380.1.sm.mk, Zpz_sc00514.1.g00130.1.sm.mk, Zpz_sc02343.1.g00010.1.sm.mkhc, Zpz_sc02016.1.g00140.1.am.mkhc, Zpz_sc02481.1.g00030.1.am.mk, Zpz_sc00003.1.g02070.1.am.mkhc, Zpz_sc00123.1.g00040.1.am.mk, Zpz_sc01829.1.g00100.1.sm.mk, Zpz_sc00649.1.g00120.1.sm.mkhc,
Zpz_sc01224.1.g00050.1.am.mkhc, Zpz_sc00375.1.g00420.1.am.mk, Zpz_sc02015.1.g00040.1.am.mk, Zpz_sc00118.1.g00110.1.am.mk, Zpz_sc00003.1.g00890.1.es.mkhc, Zpz_sc01640.1.g00050.1.am.mk, Zpz_sc02209.1.g00030.1.am.mk, Zpz_sc02316.1.g00090.1.am.mk, Zpz_sc00149.1.g00150.1.am.mk, Zpz_sc00628.1.g00050.1.am.mk, Zpz_sc02353.1.g00060.1.sm.mkhc, Zpz_sc00277.1.g00300.1.am.mk, Zpz_sc01528.1.g00180.1.am.mk, Zpz_sc01515.1.g00110.1.sm.mk, Zpz_sc02277.1.g00060.1.am.mk, Zpz_sc01072.1.g00260.1.sm.mkhc, Zpz_sc02843.1.g00070.1.sm.mk, Zpz_sc00024.1.g00490.1.am.mk, Zpz_sc00654.1.g00210.1.am.mk, Zpz_sc02504.1.g00020.1.sm.mk, Zpz_sc01106.1.g00020.1.am.mk, Zpz_sc00709.1.g00140.1.am.mkhc, Zpz_sc02869.1.g00080.1.am.mk, Zpz_sc01676.1.g00030.1.am.mk, Zpz_sc00592.1.g00040.1.am.mk,
Zpz_sc01646.1.g00030.1.sm.mk, Zpz_sc00371.1.g00260.1.sm.mkhc, Zpz_sc00008.1.g01170.1.am.mk, Zpz_sc01963.1.g00130.1.sm.mk, Zpz_sc05157.1.g00020.1.sm.mkhc, Zpz_sc01168.1.g00140.1.am.mk, Zpz_sc00482.1.g00210.1.sm.mkhc, Zpz_sc01879.1.g00220.1.am.mk, Zpz_sc00781.1.g00080.1.am.mk, Zpz_sc00440.1.g00260.1.am.mk, Zpz_sc01824.1.g00170.1.am.mk, Zpz_sc00628.1.g00040.1.am.mk, Zpz_sc00554.1.g00350.1.am.mk, Zpz_sc00915.1.g00030.1.am.mk, Zpz_sc03530.1.g00030.1.sm.mk, Zpz_sc00106.1.g00230.1.sm.mk, Zpz_sc02124.1.g00050.1.sm.mk, Zpz_sc02275.1.g00030.1.am.mk, Zpz_sc01283.1.g00070.1.sm.mkhc, Zpz_sc04310.1.g00010.1.am.mk, Zpz_sc01881.1.g00070.1.sm.mk, Zpz_sc00314.1.g00380.1.am.mk, Zpz_sc00396.1.g00060.1.sm.mk, Zpz_sc03253.1.g00020.1.am.mk, Zpz_sc00445.1.g00370.1.am.mk,
Zpz_sc00269.1.g00180.1.am.mkhc, Zpz_sc00113.1.g00500.1.sm.mk, Zpz_sc03708.1.g00010.1.sm.mkhc, Zpz_sc00210.1.g00260.1.am.mkhc, Zpz_sc01455.1.g00070.1.am.mkhc, Zpz_sc01148.1.g00060.1.sm.mk, Zpz_sc00375.1.g00330.1.sm.mkhc, Zpz_sc00180.1.g00430.1.am.mkhc, Zpz_sc00765.1.g00040.1.sm.mk, Zpz_sc00966.1.g00090.1.am.mk, Zpz_sc00596.1.g00150.1.sm.mkhc, Zpz_sc01619.1.g00140.1.am.mk, Zpz_sc04212.1.g00010.1.am.mk, Zpz_sc00322.1.g00340.1.am.mk, Zpz_sc00015.1.g01060.1.am.mk, Zpz_sc00970.1.g00010.1.am.mk, Zpz_sc02264.1.g00010.1.am.mk, Zpz_sc00158.1.g00620.1.sm.mkhc, Zpz_sc01257.1.g00040.1.sm.mk, Zpz_sc01699.1.g00170.1.am.mkhc, Zpz_sc03580.1.g00080.1.sm.mkhc, Zpz_sc02012.1.g00180.1.sm.mk, Zpz_sc00125.1.g00170.1.sm.mk, Zpz_sc01245.1.g00160.1.am.mkhc, Zpz_sc01551.1.g00100.1.am.mk,
Zpz_sc00218.1.g00120.1.am.mk, Zpz_sc01553.1.g00070.1.sm.mk, Zpz_sc00657.1.g00070.1.am.mk, Zpz_sc04810.1.g00040.1.am.mk, Zpz_sc00760.1.g00350.1.sm.mkhc, Zpz_sc01045.1.g00270.1.sm.mk, Zpz_sc02952.1.g00070.1.am.mk, Zpz_sc00861.1.g00050.1.sm.mkhc, Zpz_sc00509.1.g00020.1.sm.mk, Zpz_sc02281.1.g00040.1.am.mk, Zpz_sc03187.1.g00030.1.am.mk, Zpz_sc02102.1.g00150.1.sm.mkhc, Zpz_sc00001.1.g01750.1.sm.mkhc, Zpz_sc01029.1.g00140.1.sm.mkhc, Zpz_sc01471.1.g00030.1.sm.mkhc, Zpz_sc00017.1.g00180.1.sm.mk, Zpz_sc01331.1.g00070.1.am.mk, Zpz_sc00468.1.g00180.1.am.mkhc, Zpz_sc02265.1.g00040.1.am.mk, Zpz_sc00005.1.g00130.1.sm.mk, Zpz_sc03093.1.g00040.1.am.mkhc, Zpz_sc01478.1.g00060.1.es.mkhc, Zpz_sc00818.1.g00150.1.sm.mkhc, Zpz_sc01512.1.g00030.1.am.mkhc, Zpz_sc00498.1.g00090.1.am.mk,
Zpz_sc00403.1.g00270.1.am.mk, Zpz_sc01164.1.g00190.1.sm.mkhc, Zpz_sc00491.1.g00300.1.sm.mkhc, Zpz_sc00911.1.g00120.1.am.mkhc, Zpz_sc00194.1.g00130.1.sm.mkhc, Zpz_sc00942.1.g00060.1.sm.mk, Zpz_sc04829.1.g00010.1.am.mk, Zpz_sc00529.1.g00280.1.am.mk, Zpz_sc00769.1.g00140.1.sm.mkhc, Zpz_sc03249.1.g00080.1.sm.mkhc, Zpz_sc00465.1.g00020.1.am.mk, Zpz_sc00591.1.g00150.1.am.mk, Zpz_sc00294.1.g00420.1.am.mk, Zpz_sc00052.1.g00310.1.am.mkhc, Zpz_sc01266.1.g00270.1.sm.mkhc, Zpz_sc00709.1.g00090.1.sm.mkhc, Zpz_sc00115.1.g00130.1.sm.mkhc, Zpz_sc04210.1.g00020.1.sm.mkhc, Zpz_sc01657.1.g00140.1.am.mkhc, Zpz_sc02691.1.g00030.1.sm.mk, Zpz_sc00896.1.g00220.1.sm.mk, Zpz_sc00132.1.g00240.1.am.mk, Zpz_sc00398.1.g00060.1.sm.mkhc, Zpz_sc00065.1.g00090.1.am.mkhc, Zpz_sc00216.1.g00100.1.sm.mkhc,
Zpz_sc01968.1.g00070.1.am.mk, Zpz_sc01433.1.g00040.1.sm.mkhc, Zpz_sc02009.1.g00060.1.sm.mk, Zpz_sc00459.1.g00330.1.am.mk, Zpz_sc03227.1.g00020.1.am.mk, Zpz_sc01796.1.g00110.1.sm.mkhc, Zpz_sc04310.1.g00040.1.am.mk, Zpz_sc02811.1.g00010.1.am.mk, Zpz_sc04034.1.g00030.1.sm.mkhc, Zpz_sc03136.1.g00080.1.am.mk, Zpz_sc00576.1.g00220.1.sm.mkhc, Zpz_sc00324.1.g00220.1.sm.mk, Zpz_sc00509.1.g00350.1.am.mk, Zpz_sc00725.1.g00050.1.am.mk, Zpz_sc00012.1.g00100.1.am.mk, Zpz_sc00232.1.g00170.1.sm.mk, Zpz_sc01072.1.g00240.1.am.mk, Zpz_sc01959.1.g00030.1.sm.mkhc, Zpz_sc01860.1.g00120.1.am.mkhc, Zpz_sc00202.1.g00150.1.am.mk, Zpz_sc00895.1.g00040.1.am.mk, Zpz_sc01491.1.g00080.1.am.mkhc, Zpz_sc00263.1.g00360.1.sm.mkhc, Zpz_sc01245.1.g00190.1.am.mk, Zpz_sc00434.1.g00090.1.am.mkhc,
Zpz_sc02235.1.g00010.1.am.mk, Zpz_sc00310.1.g00310.1.am.mk, Zpz_sc04336.1.g00040.1.am.mk, Zpz_sc02853.1.g00040.1.am.mk, Zpz_sc02791.1.g00020.1.sm.mk, Zpz_sc00045.1.g00180.1.sm.mk, Zpz_sc01236.1.g00130.1.am.mk, Zpz_sc03028.1.g00060.1.am.mk, Zpz_sc01403.1.g00170.1.sm.mk, Zpz_sc00196.1.g00400.1.am.mk, Zpz_sc00727.1.g00120.1.sm.mk, Zpz_sc01032.1.g00170.1.sm.mk, Zpz_sc02512.1.g00060.1.sm.mkhc, Zpz_sc01428.1.g00050.1.am.mk, Zpz_sc04347.1.g00030.1.am.mk, Zpz_sc02129.1.g00040.1.am.mk, Zpz_sc03703.1.g00060.1.am.mk, Zpz_sc00084.1.g00190.1.am.mk, Zpz_sc00033.1.g00790.1.sm.mk, Zpz_sc00518.1.g00070.1.am.mk, Zpz_sc00318.1.g00150.1.sm.mk, Zpz_sc04422.1.g00010.1.am.mk, Zpz_sc00041.1.g00030.1.sm.mkhc, Zpz_sc02514.1.g00070.1.am.mk, Zpz_sc00244.1.g00320.1.sm.mkhc,
Zpz_sc01527.1.g00070.1.sm.mkhc, Zpz_sc01855.1.g00020.1.sm.mkhc, Zpz_sc01755.1.g00060.1.am.mk, Zpz_sc01742.1.g00150.1.am.mkhc, Zpz_sc00896.1.g00070.1.am.mk, Zpz_sc04794.1.g00010.1.am.mkhc, Zpz_sc07907.1.g00010.1.sm.mk, Zpz_sc00787.1.g00020.1.sm.mk, Zpz_sc00026.1.g00290.1.sm.mkhc, Zpz_sc00377.1.g00040.1.sm.mk, Zpz_sc00259.1.g00330.1.sm.mk, Zpz_sc00445.1.g00240.1.sm.mkhc, Zpz_sc00063.1.g00020.1.am.mk, Zpz_sc00569.1.g00230.1.sm.mkhc, Zpz_sc00547.1.g00130.1.am.mk, Zpz_sc01171.1.g00100.1.am.mkhc, Zpz_sc04383.1.g00030.1.am.mk, Zpz_sc00040.1.g00320.1.sm.mkhc, Zpz_sc00607.1.g00380.1.am.mkhc, Zpz_sc00206.1.g00380.1.am.mk, Zpz_sc00437.1.g00030.1.am.mk, Zpz_sc01197.1.g00100.1.sm.mkhc, Zpz_sc00998.1.g00120.1.sm.mkhc, Zpz_sc00171.1.g00320.1.sm.mkhc, Zpz_sc00830.1.g00090.1.am.mk,
Zpz_sc01141.1.g00150.1.am.mk, Zpz_sc05902.1.g00020.1.am.mkhc, Zpz_sc00005.1.g00170.1.am.mk, Zpz_sc00421.1.g00020.1.sm.mk, Zpz_sc00065.1.g00170.1.am.mk, Zpz_sc00957.1.g00230.1.sm.mk, Zpz_sc01603.1.g00020.1.sm.mkhc, Zpz_sc01350.1.g00090.1.am.mk, Zpz_sc02324.1.g00130.1.am.mkhc, Zpz_sc00008.1.g00790.1.sm.mk, Zpz_sc00829.1.g00010.1.am.mk, Zpz_sc01709.1.g00120.1.sm.mk, Zpz_sc00131.1.g00050.1.am.mk, Zpz_sc03595.1.g00010.1.am.mk, Zpz_sc05181.1.g00020.1.am.mk, Zpz_sc00314.1.g00370.1.am.mk, Zpz_sc02564.1.g00040.1.am.mk, Zpz_sc01252.1.g00070.1.sm.mkhc, Zpz_sc00789.1.g00040.1.sm.mk, Zpz_sc02666.1.g00070.1.am.mk, Zpz_sc04921.1.g00040.1.sm.mk, Zpz_sc02099.1.g00010.1.am.mk, Zpz_sc00003.1.g01190.1.am.mk, Zpz_sc00153.1.g00120.1.am.mk, Zpz_sc03002.1.g00010.1.am.mk,
Zpz_sc01150.1.g00080.1.sm.mkhc, Zpz_sc00772.1.g00130.1.am.mk, Zpz_sc06349.1.g00020.1.am.mk, Zpz_sc02354.1.g00090.1.sm.mk, Zpz_sc00638.1.g00190.1.am.mk, Zpz_sc01218.1.g00210.1.am.mk, Zpz_sc00121.1.g00620.1.es.mkhc, Zpz_sc01101.1.g00040.1.sm.mk, Zpz_sc00684.1.g00170.1.am.mkhc, Zpz_sc01354.1.g00100.1.sm.mk, Zpz_sc01301.1.g00110.1.am.mk, Zpz_sc02326.1.g00100.1.am.mk, Zpz_sc01637.1.g00080.1.sm.mkhc, Zpz_sc01126.1.g00020.1.sm.mkhc, Zpz_sc01041.1.g00170.1.am.mk, Zpz_sc01746.1.g00080.1.sm.mk, Zpz_sc01357.1.g00190.1.sm.mkhc, Zpz_sc02367.1.g00070.1.am.mk, Zpz_sc02102.1.g00140.1.am.mk, Zpz_sc01635.1.g00080.1.am.mk, Zpz_sc00259.1.g00530.1.sm.mkhc, Zpz_sc01517.1.g00110.1.sm.mk, Zpz_sc00220.1.g00250.1.am.mk, Zpz_sc01828.1.g00030.1.sm.mkhc, Zpz_sc00377.1.g00200.1.am.mk,
Zpz_sc02181.1.g00100.1.sm.mkhc, Zpz_sc00754.1.g00020.1.am.mk, Zpz_sc02763.1.g00090.1.sm.mk, Zpz_sc00739.1.g00160.1.sm.mk, Zpz_sc04110.1.g00030.1.am.mkhc, Zpz_sc00242.1.g00380.1.sm.mkhc, Zpz_sc00597.1.g00060.1.am.mk, Zpz_sc00014.1.g00050.1.sm.mk, Zpz_sc00168.1.g00560.1.am.mk, Zpz_sc01028.1.g00120.1.sm.mk, Zpz_sc00845.1.g00150.1.sm.mkhc, Zpz_sc02804.1.g00140.1.sm.mkhc, Zpz_sc01011.1.g00120.1.sm.mk, Zpz_sc00393.1.g00200.1.sm.mk, Zpz_sc00165.1.g00160.1.sm.mkhc, Zpz_sc00190.1.g00210.1.am.mk, Zpz_sc02528.1.g00040.1.am.mk, Zpz_sc00050.1.g00130.1.am.mk, Zpz_sc00238.1.g00290.1.sm.mkhc, Zpz_sc03213.1.g00010.1.am.mk, Zpz_sc00001.1.g01720.1.am.mk, Zpz_sc02405.1.g00050.1.sm.mkhc, Zpz_sc00389.1.g00270.1.am.mk, Zpz_sc01011.1.g00050.1.am.mk, Zpz_sc00088.1.g00310.1.am.mk,
Zpz_sc00419.1.g00230.1.sm.mkhc, Zpz_sc01059.1.g00120.1.es.mkhc, Zpz_sc01072.1.g00180.1.sm.mk, Zpz_sc00438.1.g00080.1.am.mk, Zpz_sc01036.1.g00120.1.am.mk, Zpz_sc00804.1.g00290.1.am.mkhc, Zpz_sc00142.1.g00130.1.sm.mk, Zpz_sc00028.1.g00440.1.am.mk, Zpz_sc00198.1.g00150.1.sm.mk, Zpz_sc01325.1.g00140.1.am.mk, Zpz_sc01103.1.g00170.1.am.mk, Zpz_sc00123.1.g00020.1.am.mk, Zpz_sc02032.1.g00140.1.am.mk, Zpz_sc00226.1.g00030.1.am.mk, Zpz_sc00020.1.g00880.1.sm.mk, Zpz_sc01257.1.g00170.1.sm.mkhc, Zpz_sc03788.1.g00010.1.am.mk, Zpz_sc01446.1.g00030.1.sm.mk, Zpz_sc00650.1.g00210.1.sm.mkhc, Zpz_sc03477.1.g00060.1.sm.mk, Zpz_sc00776.1.g00070.1.am.mk, Zpz_sc04549.1.g00020.1.am.mk, Zpz_sc00102.1.g00030.1.am.mk, Zpz_sc02394.1.g00060.1.am.mk, Zpz_sc00110.1.g00380.1.sm.mk,
Zpz_sc01939.1.g00020.1.am.mk, Zpz_sc00036.1.g00990.1.sm.mkhc, Zpz_sc00188.1.g00340.1.sm.mk, Zpz_sc02095.1.g00080.1.sm.mk, Zpz_sc00092.1.g00410.1.am.mk, Zpz_sc01501.1.g00050.1.sm.mkhc, Zpz_sc03662.1.g00030.1.sm.mkhc, Zpz_sc00243.1.g00540.1.am.mk, Zpz_sc00003.1.g00550.1.am.mk, Zpz_sc01951.1.g00020.1.am.mk, Zpz_sc00422.1.g00160.1.sm.mkhc, Zpz_sc04031.1.g00010.1.am.mk, Zpz_sc03140.1.g00020.1.sm.mkhc, Zpz_sc00062.1.g00050.1.am.mk, Zpz_sc00514.1.g00290.1.am.mk, Zpz_sc01458.1.g00120.1.sm.mk, Zpz_sc00303.1.g00170.1.am.mk, Zpz_sc09366.1.g00010.1.am.mk, Zpz_sc02321.1.g00040.1.am.mk, Zpz_sc10323.1.g00010.1.am.mk, Zpz_sc05785.1.g00010.1.am.mk, Zpz_sc02139.1.g00010.1.am.mk, Zpz_sc00001.1.g02600.1.sm.mk, Zpz_sc04949.1.g00010.1.am.mk, Zpz_sc00109.1.g00680.1.am.mk,
Zpz_sc00321.1.g00030.1.am.mk, Zpz_sc00610.1.g00250.1.am.mk, Zpz_sc00006.1.g00300.1.am.mkhc, Zpz_sc00037.1.g00160.1.am.mk, Zpz_sc00070.1.g00190.1.am.mk, Zpz_sc00389.1.g00350.1.am.mk, Zpz_sc01312.1.g00130.1.sm.mk, Zpz_sc09649.1.g00010.1.am.mk, Zpz_sc02674.1.g00050.1.am.mk, Zpz_sc01713.1.g00040.1.am.mk, Zpz_sc00054.1.g00030.1.am.mk, Zpz_sc01025.1.g00070.1.am.mk, Zpz_sc00758.1.g00120.1.am.mk, Zpz_sc02009.1.g00050.1.sm.mk, Zpz_sc00003.1.g00170.1.am.mk, Zpz_sc02344.1.g00050.1.am.mk, Zpz_sc01815.1.g00140.1.am.mk, Zpz_sc00380.1.g00060.1.sm.mk, Zpz_sc01433.1.g00020.1.am.mkhc, Zpz_sc00416.1.g00030.1.am.mk, Zpz_sc05355.1.g00010.1.am.mk, Zpz_sc02009.1.g00130.1.am.mk, Zpz_sc00240.1.g00190.1.am.mk, Zpz_sc03472.1.g00020.1.am.mk, Zpz_sc00393.1.g00060.1.am.mk,
Zpz_sc01251.1.g00050.1.am.mk, Zpz_sc00115.1.g00320.1.sm.mk, Zpz_sc00547.1.g00120.1.am.mk, Zpz_sc00146.1.g00490.1.am.mkhc, Zpz_sc00275.1.g00170.1.sm.mk, Zpz_sc00975.1.g00090.1.am.mk, Zpz_sc01071.1.g00140.1.am.mk, Zpz_sc03401.1.g00050.1.am.mk, Zpz_sc00221.1.g00160.1.am.mk, Zpz_sc02477.1.g00030.1.am.mk, Zpz_sc00006.1.g00600.1.am.mk, Zpz_sc01080.1.g00200.1.sm.mkhc, Zpz_sc01098.1.g00030.1.am.mk, Zpz_sc03892.1.g00040.1.am.mk, Zpz_sc02843.1.g00020.1.am.mkhc, Zpz_sc00218.1.g00150.1.sm.mk, Zpz_sc00164.1.g00070.1.sm.mkhc, Zpz_sc03585.1.g00070.1.am.mk, Zpz_sc01536.1.g00070.1.am.mk, Zpz_sc01116.1.g00020.1.am.mk, Zpz_sc00113.1.g00130.1.sm.mkhc, Zpz_sc00029.1.g00300.1.sm.mkhc, Zpz_sc00500.1.g00080.1.sm.mk, Zpz_sc00735.1.g00300.1.am.mk, Zpz_sc02607.1.g00060.1.am.mk,
Zpz_sc01303.1.g00080.1.sm.mk, Zpz_sc01216.1.g00040.1.sm.mkhc, Zpz_sc00127.1.g00620.1.sm.mkhc, Zpz_sc01208.1.g00100.1.sm.mk, Zpz_sc03069.1.g00050.1.am.mk, Zpz_sc01274.1.g00060.1.sm.mk, Zpz_sc00074.1.g00270.1.sm.mk, Zpz_sc03695.1.g00020.1.am.mk, Zpz_sc00218.1.g00180.1.sm.mk, Zpz_sc00764.1.g00190.1.am.mk, Zpz_sc00033.1.g00500.1.sm.mkhc, Zpz_sc01270.1.g00050.1.sm.mk, Zpz_sc01463.1.g00130.1.sm.mkhc, Zpz_sc00841.1.g00210.1.am.mkhc, Zpz_sc01578.1.g00140.1.sm.mk, Zpz_sc00175.1.g00060.1.sm.mkhc, Zpz_sc00944.1.g00130.1.am.mkhc, Zpz_sc00002.1.g00510.1.am.mk, Zpz_sc00550.1.g00320.1.sm.mk, Zpz_sc03203.1.g00080.1.am.mk, Zpz_sc01486.1.g00040.1.am.mk, Zpz_sc03612.1.g00060.1.sm.mkhc, Zpz_sc02178.1.g00050.1.am.mk, Zpz_sc01841.1.g00020.1.am.mk, Zpz_sc02197.1.g00070.1.es.mkhc,
Zpz_sc00006.1.g00290.1.am.mk, Zpz_sc01907.1.g00030.1.am.mkhc, Zpz_sc02419.1.g00050.1.am.mk, Zpz_sc00322.1.g00150.1.sm.mk, Zpz_sc00286.1.g00510.1.sm.mkhc, Zpz_sc03217.1.g00050.1.sm.mk, Zpz_sc03962.1.g00020.1.es.mkhc, Zpz_sc00001.1.g02960.1.sm.mk, Zpz_sc00900.1.g00230.1.am.mk, Zpz_sc00096.1.g00280.1.sm.mk, Zpz_sc00110.1.g00480.1.am.mk, Zpz_sc00404.1.g00170.1.es.mkhc, Zpz_sc00873.1.g00110.1.am.mk, Zpz_sc03414.1.g00050.1.sm.mk, Zpz_sc00592.1.g00330.1.am.mk, Zpz_sc00148.1.g00680.1.sm.mk, Zpz_sc00675.1.g00160.1.sm.mkhc, Zpz_sc00349.1.g00070.1.am.mk, Zpz_sc00061.1.g00290.1.sm.mkhc, Zpz_sc00443.1.g00030.1.am.mk, Zpz_sc00385.1.g00180.1.sm.mk, Zpz_sc02524.1.g00130.1.sm.mkhc, Zpz_sc00232.1.g00120.1.am.mk, Zpz_sc00044.1.g00270.1.sm.mk, Zpz_sc00379.1.g00250.1.am.mk,
Zpz_sc01218.1.g00300.1.am.mk, Zpz_sc02297.1.g00020.1.am.mk, Zpz_sc00113.1.g00180.1.am.mkhc, Zpz_sc01370.1.g00110.1.am.mkhc, Zpz_sc00951.1.g00040.1.sm.mk, Zpz_sc00653.1.g00170.1.sm.mk, Zpz_sc04024.1.g00010.1.am.mk, Zpz_sc02840.1.g00030.1.am.mk, Zpz_sc00845.1.g00280.1.am.mk, Zpz_sc00124.1.g00210.1.am.mk, Zpz_sc03292.1.g00020.1.am.mk, Zpz_sc00610.1.g00110.1.am.mk, Zpz_sc00684.1.g00150.1.am.mk, Zpz_sc00235.1.g00030.1.am.mk, Zpz_sc01773.1.g00090.1.sm.mk, Zpz_sc02236.1.g00080.1.am.mk, Zpz_sc00370.1.g00150.1.am.mk, Zpz_sc10090.1.g00010.1.am.mk, Zpz_sc00945.1.g00190.1.sm.mk, Zpz_sc02273.1.g00050.1.am.mkhc, Zpz_sc00229.1.g00170.1.am.mk, Zpz_sc00134.1.g00650.1.sm.mkhc, Zpz_sc00985.1.g00020.1.am.mk, Zpz_sc01582.1.g00010.1.sm.mk, Zpz_sc02440.1.g00130.1.sm.mkhc,
Zpz_sc02634.1.g00070.1.am.mk, Zpz_sc00407.1.g00200.1.sm.mkhc, Zpz_sc00010.1.g00340.1.sm.mk, Zpz_sc01382.1.g00150.1.am.mk, Zpz_sc02822.1.g00100.1.am.mk, Zpz_sc02724.1.g00060.1.sm.mkhc, Zpz_sc00039.1.g00910.1.sm.mkhc, Zpz_sc02998.1.g00060.1.am.mk, Zpz_sc02041.1.g00070.1.am.mk, Zpz_sc00161.1.g00070.1.sm.mk, Zpz_sc03016.1.g00070.1.sm.mk, Zpz_sc01591.1.g00040.1.sm.mkhc, Zpz_sc00868.1.g00250.1.sm.mkhc, Zpz_sc00160.1.g00130.1.sm.mkhc, Zpz_sc00355.1.g00120.1.sm.mkhc, Zpz_sc04186.1.g00010.1.am.mk, Zpz_sc03877.1.g00010.1.am.mk, Zpz_sc01808.1.g00050.1.sm.mk, Zpz_sc00746.1.g00120.1.sm.mk, Zpz_sc00351.1.g00100.1.sm.mkhc, Zpz_sc01816.1.g00030.1.am.mk, Zpz_sc01922.1.g00030.1.am.mk, Zpz_sc02125.1.g00080.1.am.mk, Zpz_sc00143.1.g00050.1.am.mkhc, Zpz_sc00886.1.g00130.1.am.mk,
Zpz_sc00259.1.g00010.1.am.mk, Zpz_sc01015.1.g00100.1.sm.mk, Zpz_sc00756.1.g00050.1.am.mk, Zpz_sc01649.1.g00010.1.sm.mk, Zpz_sc00423.1.g00110.1.am.mk, Zpz_sc00408.1.g00210.1.am.mk, Zpz_sc01260.1.g00150.1.am.mk, Zpz_sc01126.1.g00150.1.am.mk, Zpz_sc00034.1.g00740.1.am.mk, Zpz_sc02232.1.g00030.1.am.mk, Zpz_sc02029.1.g00020.1.am.mk, Zpz_sc00257.1.g00280.1.am.mk, Zpz_sc02336.1.g00140.1.sm.mkhc, Zpz_sc01476.1.g00050.1.sm.mkhc, Zpz_sc00172.1.g00180.1.sm.mkhc, Zpz_sc03363.1.g00030.1.am.mk, Zpz_sc01771.1.g00030.1.am.mk, Zpz_sc00820.1.g00090.1.sm.mkhc, Zpz_sc02045.1.g00020.1.am.mk, Zpz_sc03736.1.g00030.1.am.mk, Zpz_sc03873.1.g00040.1.am.mk, Zpz_sc00916.1.g00130.1.sm.mkhc, Zpz_sc00265.1.g00200.1.am.mk, Zpz_sc02813.1.g00080.1.sm.mkhc, Zpz_sc00671.1.g00110.1.am.mk,
Zpz_sc00502.1.g00180.1.am.mk, Zpz_sc03017.1.g00030.1.am.mk, Zpz_sc03675.1.g00070.1.am.mk, Zpz_sc00430.1.g00020.1.am.mk, Zpz_sc00391.1.g00030.1.am.mk, Zpz_sc00484.1.g00040.1.am.mk, Zpz_sc02927.1.g00030.1.am.mk, Zpz_sc03269.1.g00020.1.am.mkhc, Zpz_sc00030.1.g00420.1.sm.mk, Zpz_sc00267.1.g00030.1.sm.mkhc, Zpz_sc00655.1.g00050.1.am.mk, Zpz_sc05657.1.g00030.1.am.mk, Zpz_sc00010.1.g00010.1.am.mk, Zpz_sc00053.1.g00550.1.sm.mk, Zpz_sc01051.1.g00060.1.sm.mkhc, Zpz_sc00201.1.g00010.1.sm.mk, Zpz_sc00020.1.g00760.1.am.mk, Zpz_sc03526.1.g00060.1.am.mk, Zpz_sc00006.1.g00670.1.am.mk, Zpz_sc00282.1.g00220.1.sm.mkhc, Zpz_sc00406.1.g00040.1.sm.mk, Zpz_sc00250.1.g00030.1.sm.mk, Zpz_sc00878.1.g00220.1.am.mk, Zpz_sc01323.1.g00120.1.am.mk, Zpz_sc00070.1.g00220.1.sm.mk,
Zpz_sc00777.1.g00010.1.sm.mk, Zpz_sc01442.1.g00060.1.am.mk, Zpz_sc02468.1.g00050.1.sm.mkhc, Zpz_sc00880.1.g00180.1.am.mk, Zpz_sc00023.1.g00430.1.sm.mkhc, Zpz_sc02440.1.g00120.1.sm.mkhc, Zpz_sc01156.1.g00020.1.sm.mkhc, Zpz_sc00543.1.g00310.1.am.mkhc, Zpz_sc00707.1.g00260.1.am.mk, Zpz_sc00296.1.g00190.1.am.mk, Zpz_sc03073.1.g00020.1.am.mk, Zpz_sc00892.1.g00120.1.es.mkhc, Zpz_sc00882.1.g00080.1.am.mk, Zpz_sc01779.1.g00170.1.am.mk, Zpz_sc00160.1.g00340.1.sm.mkhc, Zpz_sc01805.1.g00070.1.am.mk, Zpz_sc00090.1.g00630.1.am.mk, Zpz_sc02416.1.g00060.1.am.mkhc, Zpz_sc00118.1.g00080.1.am.mk, Zpz_sc00847.1.g00080.1.sm.mkhc, Zpz_sc01219.1.g00050.1.sm.mk, Zpz_sc04062.1.g00040.1.am.mk, Zpz_sc01174.1.g00100.1.am.mkhc, Zpz_sc02853.1.g00010.1.am.mk, Zpz_sc01953.1.g00060.1.am.mk,
Zpz_sc00629.1.g00140.1.sm.mkhc, Zpz_sc03796.1.g00030.1.sm.mk, Zpz_sc04906.1.g00020.1.am.mk, Zpz_sc01433.1.g00130.1.am.mkhc, Zpz_sc00586.1.g00140.1.es.mkhc, Zpz_sc01499.1.g00020.1.am.mkhc, Zpz_sc02512.1.g00100.1.sm.mk, Zpz_sc00794.1.g00230.1.am.mk, Zpz_sc00898.1.g00060.1.am.mk, Zpz_sc02828.1.g00040.1.sm.mkhc, Zpz_sc01241.1.g00230.1.am.mk, Zpz_sc02738.1.g00040.1.am.mk, Zpz_sc00658.1.g00130.1.sm.mkhc, Zpz_sc00033.1.g00050.1.sm.mk, Zpz_sc01410.1.g00080.1.am.mk, Zpz_sc00517.1.g00250.1.sm.mk, Zpz_sc01346.1.g00160.1.am.mk, Zpz_sc00567.1.g00090.1.sm.mk, Zpz_sc02476.1.g00030.1.am.mk, Zpz_sc05813.1.g00010.1.am.mkhc, Zpz_sc01952.1.g00060.1.am.mk, Zpz_sc02583.1.g00040.1.am.mk, Zpz_sc00740.1.g00230.1.am.mk, Zpz_sc03525.1.g00040.1.am.mk, Zpz_sc01791.1.g00030.1.sm.mkhc,
Zpz_sc01011.1.g00040.1.am.mk, Zpz_sc00027.1.g00820.1.sm.mkhc, Zpz_sc00818.1.g00160.1.am.mk, Zpz_sc01482.1.g00080.1.sm.mkhc, Zpz_sc00228.1.g00260.1.am.mk, Zpz_sc00014.1.g00020.1.am.mk, Zpz_sc00012.1.g00720.1.am.mk, Zpz_sc03200.1.g00010.1.sm.mk, Zpz_sc00188.1.g00290.1.am.mkhc, Zpz_sc00375.1.g00130.1.am.mk, Zpz_sc03041.1.g00060.1.sm.mkhc, Zpz_sc01486.1.g00020.1.sm.mkhc, Zpz_sc00023.1.g00050.1.sm.mkhc, Zpz_sc01323.1.g00180.1.sm.mk, Zpz_sc00015.1.g00480.1.sm.mk, Zpz_sc00259.1.g00210.1.sm.mkhc, Zpz_sc01280.1.g00180.1.sm.mkhc, Zpz_sc00448.1.g00090.1.sm.mkhc, Zpz_sc03852.1.g00050.1.am.mk, Zpz_sc00869.1.g00110.1.sm.mk, Zpz_sc00889.1.g00090.1.sm.mkhc, Zpz_sc04482.1.g00010.1.am.mk, Zpz_sc01373.1.g00080.1.sm.mkhc, Zpz_sc00595.1.g00330.1.sm.mk, Zpz_sc00022.1.g00340.1.am.mk,
Zpz_sc01138.1.g00070.1.sm.mkhc, Zpz_sc00486.1.g00070.1.sm.mkhc, Zpz_sc00244.1.g00210.1.sm.mk, Zpz_sc00859.1.g00140.1.sm.mkhc, Zpz_sc01134.1.g00200.1.sm.mkhc, Zpz_sc00962.1.g00060.1.am.mkhc, Zpz_sc00107.1.g00450.1.sm.mk, Zpz_sc01347.1.g00020.1.es.mkhc, Zpz_sc00259.1.g00110.1.sm.mkhc, Zpz_sc00158.1.g00540.1.am.mkhc, Zpz_sc00246.1.g00350.1.am.mk, Zpz_sc01084.1.g00120.1.sm.mkhc, Zpz_sc00080.1.g00240.1.am.mk, Zpz_sc00444.1.g00300.1.am.mkhc, Zpz_sc01156.1.g00030.1.sm.mk, Zpz_sc02595.1.g00040.1.am.mk, Zpz_sc00022.1.g00380.1.sm.mkhc, Zpz_sc02002.1.g00010.1.am.mk, Zpz_sc00703.1.g00220.1.am.mk, Zpz_sc01243.1.g00030.1.am.mk, Zpz_sc01437.1.g00140.1.sm.mkhc, Zpz_sc02914.1.g00030.1.am.mk, Zpz_sc00180.1.g00370.1.sm.mkhc, Zpz_sc00124.1.g00100.1.am.mkhc, Zpz_sc00580.1.g00150.1.sm.mk,
Zpz_sc02241.1.g00060.1.sm.mk, Zpz_sc00530.1.g00080.1.am.mk, Zpz_sc00226.1.g00080.1.sm.mkhc, Zpz_sc01178.1.g00020.1.sm.mkhc, Zpz_sc04191.1.g00060.1.am.mk, Zpz_sc03556.1.g00060.1.am.mk, Zpz_sc00207.1.g00110.1.sm.mkhc, Zpz_sc01065.1.g00130.1.am.mk, Zpz_sc00283.1.g00320.1.am.mk, Zpz_sc01643.1.g00080.1.sm.mkhc, Zpz_sc01108.1.g00010.1.sm.mk, Zpz_sc02825.1.g00020.1.am.mk, Zpz_sc03173.1.g00080.1.am.mk, Zpz_sc01005.1.g00150.1.am.mk, Zpz_sc00054.1.g00220.1.sm.mk, Zpz_sc00134.1.g00010.1.sm.mk, Zpz_sc00009.1.g00390.1.am.mk, Zpz_sc00314.1.g00250.1.sm.mkhc, Zpz_sc00686.1.g00230.1.sm.mk, Zpz_sc01785.1.g00020.1.am.mk, Zpz_sc02864.1.g00060.1.am.mkhc, Zpz_sc00227.1.g00040.1.sm.mk, Zpz_sc00714.1.g00050.1.sm.mk, Zpz_sc04162.1.g00020.1.sm.mk, Zpz_sc00016.1.g00330.1.es.mkhc,
Zpz_sc02896.1.g00060.1.sm.mkhc, Zpz_sc04033.1.g00060.1.am.mk, Zpz_sc01856.1.g00110.1.am.mk, Zpz_sc01099.1.g00070.1.sm.mkhc, Zpz_sc00470.1.g00240.1.am.mk, Zpz_sc05284.1.g00020.1.am.mk, Zpz_sc00192.1.g00330.1.sm.mkhc, Zpz_sc02125.1.g00120.1.am.mk, Zpz_sc00007.1.g01080.1.am.mk, Zpz_sc00454.1.g00050.1.sm.mk, Zpz_sc02694.1.g00010.1.sm.mk, Zpz_sc00134.1.g00040.1.sm.mkhc, Zpz_sc01926.1.g00090.1.sm.mkhc, Zpz_sc00001.1.g03400.1.am.mk, Zpz_sc02009.1.g00110.1.sm.mkhc, Zpz_sc00332.1.g00150.1.am.mkhc, Zpz_sc00069.1.g00280.1.sm.mk, Zpz_sc00046.1.g00060.1.am.mk, Zpz_sc00261.1.g00190.1.es.mkhc, Zpz_sc00177.1.g00080.1.sm.mkhc, Zpz_sc00535.1.g00210.1.sm.mk, Zpz_sc00194.1.g00660.1.am.mk, Zpz_sc00057.1.g00440.1.sm.mkhc, Zpz_sc01256.1.g00190.1.sm.mk, Zpz_sc00422.1.g00270.1.es.mkhc,
Zpz_sc02262.1.g00010.1.am.mk, Zpz_sc01047.1.g00180.1.am.mk, Zpz_sc02441.1.g00010.1.am.mk, Zpz_sc01912.1.g00110.1.am.mk, Zpz_sc02712.1.g00070.1.am.mk, Zpz_sc00713.1.g00080.1.sm.mkhc, Zpz_sc00117.1.g00560.1.sm.mkhc, Zpz_sc00073.1.g00320.1.sm.mkhc, Zpz_sc03153.1.g00010.1.am.mk, Zpz_sc01282.1.g00100.1.sm.mkhc, Zpz_sc01699.1.g00140.1.am.mk, Zpz_sc00015.1.g00990.1.sm.mk, Zpz_sc01032.1.g00030.1.am.mkhc, Zpz_sc00203.1.g00010.1.sm.mk, Zpz_sc04849.1.g00020.1.sm.mk, Zpz_sc01540.1.g00150.1.am.mk, Zpz_sc02139.1.g00020.1.am.mk, Zpz_sc00613.1.g00020.1.sm.mk, Zpz_sc00124.1.g00180.1.sm.mk, Zpz_sc01163.1.g00090.1.am.mk, Zpz_sc01901.1.g00180.1.am.mk, Zpz_sc00015.1.g00170.1.am.mk, Zpz_sc01583.1.g00020.1.am.mk, Zpz_sc03432.1.g00020.1.am.mk, Zpz_sc00645.1.g00230.1.am.mk,
Zpz_sc00008.1.g00960.1.am.mk, Zpz_sc00245.1.g00260.1.am.mk, Zpz_sc03309.1.g00030.1.am.mk, Zpz_sc00785.1.g00180.1.am.mk, Zpz_sc04816.1.g00010.1.sm.mk, Zpz_sc02057.1.g00050.1.sm.mk, Zpz_sc00050.1.g00940.1.am.mk, Zpz_sc01416.1.g00150.1.am.mk, Zpz_sc00069.1.g00020.1.am.mkhc, Zpz_sc00355.1.g00280.1.am.mk, Zpz_sc01698.1.g00060.1.am.mk, Zpz_sc01058.1.g00200.1.sm.mk, Zpz_sc00886.1.g00110.1.am.mk, Zpz_sc00071.1.g00020.1.sm.mk, Zpz_sc00588.1.g00240.1.am.mk, Zpz_sc05147.1.g00010.1.sm.mk, Zpz_sc03660.1.g00010.1.sm.mkhc, Zpz_sc04106.1.g00020.1.am.mk, Zpz_sc00036.1.g00960.1.sm.mk, Zpz_sc02524.1.g00120.1.sm.mkhc, Zpz_sc00316.1.g00360.1.am.mkhc, Zpz_sc00146.1.g00680.1.sm.mk, Zpz_sc00064.1.g00480.1.sm.mkhc, Zpz_sc03006.1.g00030.1.am.mk, Zpz_sc00712.1.g00250.1.am.mk
